# Glycosphingolipid biosynthesis - lacto and neolacto series - Plectropomus leopardus (leopard coralgrouper)
KEGG pathway plep00601
Organism: Plectropomus leopardus (leopard coralgrouper) (Eukaryotes > Animals > Fishes > other Teleostei)
Projected from a reference pathway through KEGG orthologs, so not all of it need apply to this organism.
Class: Metabolism > Glycan biosynthesis and metabolism

Glycosphingolipid biosynthesis, lacto-series, LacCer => Lc4Cer (module M00070, complete in this genome):
(1) Lactosylceramide => Lc3Cer. UDP-N-acetyl-D-glucosamine + Lactosylceramide <=> UDP + Lc3Cer (R05971, EC 2.4.1.206). Catalysed by beta-1,3-N-acetylglucosaminyltransferase 5: b3gnt5b (121951648), b3gnt5a (121962675).
(2) Lc3Cer => Lc4Cer. UDP-D-galactose + Lc3Cer <=> UDP + Lc4Cer (R06006, EC 2.4.1.86). Catalysed by beta-1,3-galactosyltransferase 1: b3galt1b (121949521), 121962812.

Further reactions:
* Lc3Cer => Paragloboside. UDP-D-galactose + Lc3Cer <=> UDP + Paragloboside (R05977, EC 2.4.1.275, 2.4.1.-). Catalysed by beta-1,4-galactosyltransferase 1: b4galt1l (121948152), 121960985, 121960986; beta-1,4-galactosyltransferase 2: b4galt2 (121951595); beta-1,4-galactosyltransferase 3: si:dkey-199f5.8 (121946371), b4galt3 (121947292); beta-1,4-galactosyltransferase 4: b4galt4 (121953054).
* Lc4Cer => 3'-isoLM1. CMP-N-acetylneuraminate + Lc4Cer <=> CMP + 3'-isoLM1 (R06153, EC 2.4.3.6). Catalysed by N-acetyllactosaminide alpha-2,3-sialyltransferase (sialyltransferase 6): st3gal3b (121950992); beta-galactoside alpha-2,3-sialyltransferase (sialyltransferase 4C): st3gal4 (121943764).
* Paragloboside => nLc5Cer. UDP-N-acetyl-D-glucosamine + Paragloboside <=> UDP + nLc5Cer (R05975, EC 2.4.1.149). Catalysed by N-acetyllactosaminide beta-1,3-N-acetylglucosaminyltransferase: b3gnt2b (121954420).
* nLc5Cer => nLc6Cer. UDP-D-galactose + nLc5Cer <=> UDP + nLc6Cer (R06033, EC 2.4.1.-). Catalysed by beta-1,4-galactosyltransferase 1: b4galt1l, 121960985, 121960986; beta-1,4-galactosyltransferase 3: si:dkey-199f5.8, b4galt3; beta-1,4-galactosyltransferase 4: b4galt4.
* nLc6Cer => nLc7Cer. UDP-N-acetyl-D-glucosamine + nLc6Cer <=> UDP + nLc7Cer (R05974, EC 2.4.1.149). Catalysed by N-acetyllactosaminide beta-1,3-N-acetylglucosaminyltransferase: b3gnt2b.
* VI2Fuc-nLc6 => (Gal)3 (Glc)1 (GlcNAc)2 (LFuc)2 (Cer)1. GDP-L-fucose + VI2Fuc-nLc6 <=> GDP + G00081 (R06076, EC 2.4.1.152). Catalysed by 4-galactosyl-N-acetylglucosaminide 3-alpha-L-fucosyltransferase: fut9a (121953153); galactoside alpha-1,3-fucosyltransferase 4: 121943735.
* (Gal)3 (Glc)1 (GlcNAc)2 (LFuc)2 (Cer)1 => Trifucosyl Lewis y. GDP-L-fucose + G00081 <=> GDP + Trifucosyl Lewis y (R06227, EC 2.4.1.152, 2.4.1.-). Catalysed by 4-galactosyl-N-acetylglucosaminide 3-alpha-L-fucosyltransferase: fut9a; galactoside alpha-1,3-fucosyltransferase 4: 121943735.
* nLc6Cer => V3Fuc-nLc6Cer. GDP-L-fucose + nLc6Cer <=> GDP + V3Fuc-nLc6Cer (R06038, EC 2.4.1.152, 2.4.1.-). Catalysed by 4-galactosyl-N-acetylglucosaminide 3-alpha-L-fucosyltransferase: fut9a; galactoside alpha-1,3-fucosyltransferase 4: 121943735.
* V3Fuc-nLc6Cer => V3Fuc,III3Fuc-nLc6Cer. GDP-L-fucose + V3Fuc-nLc6Cer <=> GDP + V3Fuc,III3Fuc-nLc6Cer (R06221, EC 2.4.1.152, 2.4.1.-). Catalysed by 4-galactosyl-N-acetylglucosaminide 3-alpha-L-fucosyltransferase: fut9a; galactoside alpha-1,3-fucosyltransferase 4: 121943735.
* nLc6Cer => III3Fuc-nLc6Cer. GDP-L-fucose + nLc6Cer <=> GDP + III3Fuc-nLc6Cer (R06230, EC 2.4.1.152, 2.4.1.-). Catalysed by 4-galactosyl-N-acetylglucosaminide 3-alpha-L-fucosyltransferase: fut9a; galactoside alpha-1,3-fucosyltransferase 4: 121943735.
* IV2Fuc-nLc4Cer => III3,IV2Fuc-nLc4Cer. GDP-L-fucose + IV2Fuc-nLc4Cer <=> GDP + III3,IV2Fuc-nLc4Cer (R06095, EC 2.4.1.152, 2.4.1.-). Catalysed by 4-galactosyl-N-acetylglucosaminide 3-alpha-L-fucosyltransferase: fut9a; galactoside alpha-1,3-fucosyltransferase 4: 121943735.
* Paragloboside => III3Fuc-nLc4Cer. GDP-L-fucose + Paragloboside <=> GDP + III3Fuc-nLc4Cer (R06025, EC 2.4.1.152, 2.4.1.-). Catalysed by 4-galactosyl-N-acetylglucosaminide 3-alpha-L-fucosyltransferase: fut9a; galactoside alpha-1,3-fucosyltransferase 4: 121943735.
* Sialyl-3-paragloboside => 3',8'-LD1. CMP-N-acetylneuraminate + Sialyl-3-paragloboside <=> CMP + 3',8'-LD1 (R06032, EC 2.4.3.8). Catalysed by alpha-N-acetylneuraminate alpha-2,8-sialyltransferase (sialyltransferase 8A): st8sia1 (121961498).
* Sialyl-3-paragloboside => IV3NeuAc,III3Fuc-nLc4Cer. GDP-L-fucose + Sialyl-3-paragloboside <=> GDP + IV3NeuAc,III3Fuc-nLc4Cer (R06075, EC 2.4.1.-). Catalysed by galactoside alpha-1,3-fucosyltransferase 4: 121943735.
* nLc8Cer => (Gal)4 (Glc)1 (GlcNAc)3 (LFuc)1 (Cer)1. GDP-L-fucose + nLc8Cer <=> GDP + G00084 (R06039, EC 2.4.1.152, 2.4.1.-). Catalysed by 4-galactosyl-N-acetylglucosaminide 3-alpha-L-fucosyltransferase: fut9a; galactoside alpha-1,3-fucosyltransferase 4: 121943735.
* (Gal)4 (Glc)1 (GlcNAc)3 (LFuc)1 (Cer)1 => (Gal)4 (Glc)1 (GlcNAc)3 (LFuc)2 (Cer)1. GDP-L-fucose + G00084 <=> GDP + G00085 (R06222, EC 2.4.1.152, 2.4.1.-). Catalysed by 4-galactosyl-N-acetylglucosaminide 3-alpha-L-fucosyltransferase: fut9a; galactoside alpha-1,3-fucosyltransferase 4: 121943735.
* (Gal)4 (Glc)1 (GlcNAc)3 (LFuc)2 (Cer)1 => (Gal)4 (Glc)1 (GlcNAc)3 (LFuc)3 (Cer)1. GDP-L-fucose + G00085 <=> GDP + G00086 (R06224, EC 2.4.1.152, 2.4.1.-). Catalysed by 4-galactosyl-N-acetylglucosaminide 3-alpha-L-fucosyltransferase: fut9a; galactoside alpha-1,3-fucosyltransferase 4: 121943735.

Modules complete in this genome:
* Glycosphingolipid biosynthesis, lacto-series, LacCer => Lc4Cer (M00070)
* Glycosphingolipid biosynthesis, neolacto-series, LacCer => nLc4Cer (M00071)
